Organism: Acromyrmex heyeri. Proteins placed by automatic annotation (unreviewed entries).

Other members. Genes: Uba3 (G6Z77_0011532, A0A836FNU1), Nae1 (G6Z77_0009995, A0A836JU38)

Pathway: protein neddylation (protein modification) in Acromyrmex heyeri.
